Lysine biosynthesis - Kwoniella newhampshirensis
KEGG pathway kne00300
Organism: Kwoniella newhampshirensis (Eukaryotes > Fungi > Basidiomycetes > Tremellomycetes)
The steps and any description are KEGG's general ones. This genome's genes are matched to them by orthology.
Class: Metabolism > Amino acid metabolism

## Lysine biosynthesis, AAA pathway, 2-oxoglutarate => 2-aminoadipate => lysine (module M00030, complete in this genome)
1. 2-Oxoglutarate + Acetyl-CoA => (R)-2-Hydroxybutane-1,2,4-tricarboxylate. Acetyl-CoA + H2O + 2-Oxoglutarate <=> (R)-2-Hydroxybutane-1,2,4-tricarboxylate + CoA (R00271, EC 2.3.3.14). Catalysed by homocitrate synthase: IAR55_005887 (92183145).
2. (R)-2-Hydroxybutane-1,2,4-tricarboxylate <=> (Z)-But-1-ene-1,2,4-tricarboxylate. (R)-2-Hydroxybutane-1,2,4-tricarboxylate <=> (Z)-But-1-ene-1,2,4-tricarboxylate + H2O (R03444, EC 4.2.1.-). Catalysed by homoaconitase: IAR55_004655 (92181913).
3. (Z)-But-1-ene-1,2,4-tricarboxylate <=> Homoisocitrate. Homoisocitrate <=> (Z)-But-1-ene-1,2,4-tricarboxylate + H2O (R04371, EC 4.2.1.36). Catalysed by homoaconitate hydratase: IAR55_006258 (92183516).
4. Homoisocitrate <=> 2-Oxoadipate. Homoisocitrate + NAD+ <=> 2-Oxoadipate + CO2 + NADH + H+ (R01934, EC 1.1.1.87). Catalysed by homoisocitrate dehydrogenase: IAR55_002891 (92180149).
5. 2-Oxoadipate <=> L-2-Aminoadipate. L-2-Aminoadipate + 2-Oxoglutarate <=> 2-Oxoadipate + L-Glutamate (R01939, EC 2.6.1.39). Catalysed by aromatic amino acid aminotransferase I / 2-aminoadipate transaminase: IAR55_000318 (92177578), IAR55_000362 (92177622), IAR55_004207 (92181465), IAR55_005974 (92183232).
6. L-2-Aminoadipate => L-2-Aminoadipate adenylate. L-2-Aminoadipate + ATP <=> L-2-Aminoadipate adenylate + Diphosphate (R03098, EC 1.2.1.95). Catalysed by L-2-aminoadipate reductase: IAR55_003235 (92180493).
7. L-2-Aminoadipate adenylate => alpha-Aminoadipoyl-S-acyl enzyme. L-2-Aminoadipate adenylate + Holo-Lys2 <=> alpha-Aminoadipoyl-S-acyl enzyme + AMP (R04863, EC 1.2.1.95). Catalysed by L-2-aminoadipate reductase: IAR55_003235.
8. alpha-Aminoadipoyl-S-acyl enzyme => L-2-Aminoadipate 6-semialdehyde. alpha-Aminoadipoyl-S-acyl enzyme + NADPH + H+ <=> L-2-Aminoadipate 6-semialdehyde + Holo-Lys2 + NADP+ (R04390, EC 1.2.1.95). Catalysed by L-2-aminoadipate reductase: IAR55_003235.
9. L-2-Aminoadipate 6-semialdehyde <=> N6-(L-1,3-Dicarboxypropyl)-L-lysine. N6-(L-1,3-Dicarboxypropyl)-L-lysine + NADP+ + H2O <=> L-Glutamate + L-2-Aminoadipate 6-semialdehyde + NADPH + H+ (R02315, EC 1.5.1.10). Catalysed by spermidine synthase / saccharopine dehydrogenase (NADP+, L-glutamate-forming): IAR55_003333 (92180591).
10. N6-(L-1,3-Dicarboxypropyl)-L-lysine <=> L-Lysine. N6-(L-1,3-Dicarboxypropyl)-L-lysine + NAD+ + H2O <=> L-Lysine + 2-Oxoglutarate + NADH + H+ (R00715, EC 1.5.1.7). Catalysed by saccharopine dehydrogenase (NAD+, L-lysine forming): IAR55_002689 (92179947).

## Further reactions
L-Aspartate => 4-Phospho-L-aspartate. ATP + L-Aspartate <=> ADP + 4-Phospho-L-aspartate (R00480, EC 2.7.2.4). Catalysed by aspartate kinase: IAR55_003990 (92181248).
4-Phospho-L-aspartate => L-Aspartate 4-semialdehyde. L-Aspartate 4-semialdehyde + Orthophosphate + NADP+ <=> 4-Phospho-L-aspartate + NADPH + H+ (R02291, EC 1.2.1.11). Catalysed by aspartate-semialdehyde dehydrogenase: IAR55_001597 (92178856).
L-Homoserine <=> L-Aspartate 4-semialdehyde. L-Homoserine + NAD+ <=> L-Aspartate 4-semialdehyde + NADH + H+ (R01773, EC 1.1.1.3). Catalysed by homoserine dehydrogenase: IAR55_005438 (92182696).
L-Homoserine <=> L-Aspartate 4-semialdehyde. L-Homoserine + NADP+ <=> L-Aspartate 4-semialdehyde + NADPH + H+ (R01775, EC 1.1.1.3). Catalysed by homoserine dehydrogenase: IAR55_005438.

## Modules complete in this genome
Lysine biosynthesis, AAA pathway, 2-oxoglutarate => 2-aminoadipate => lysine (M00030)
Lysine biosynthesis, 2-oxoglutarate => 2-oxoadipate (M00433)
